Organism: Eragrostis curvula
Source: MapMan bin assignment (PLAZA 5.0)

Genes assigned to this bin (3):
- EJB05_24677
- EJB05_55544
- EJB05_24674

MapMan bin: Cellular respiration > tricarboxylic acid cycle > citrate synthase
Identifier: 2.3.1
Parent bin: Cellular respiration > tricarboxylic acid cycle
